EMBL GEMs Porphyrobacter colymbi JCM 18338: Glycine and Serine Metabolism
Organism: Porphyrobacter colymbi JCM 18338
10 reactions and 8 genes.
The model file names no subsystems; reactions are grouped by the subsystem or pathway that their identifiers have in BiGG, VMH, KEGG or MetaCyc, so a group may be only a fragment of its pathway.

- NADP+ + D-Serine ⇌ 2-Aminomalonate semialdehyde + H+ + NADPH in the cytosol. D-serine dehydrogenase, encoded by WP_086737368.1.
- NADP+ + L-Serine ⇌ 2-Aminomalonate semialdehyde + H+ + NADPH in the cytosol. L-serine dehydrogenase (EC 1.1.1.276), encoded by WP_086737368.1.
- ATP + (R)-Glycerate → D-Glycerate 2-phosphate + ADP + H+ in the cytosol. Glycerate kinase (EC 2.7.1.31), no gene assigned.
- 3-Phospho-D-glycerate + NAD+ → 3-Phosphohydroxypyruvate + H+ + NADH in the cytosol. Phosphoglycerate dehydrogenase (EC 1.1.1.95), encoded by WP_086734170.1.
- 3-Phosphohydroxypyruvate + L-Glutamate → 2-Oxoglutarate + O-Phospho-L-serine in the cytosol. Phosphoserine transaminase (EC 2.6.1.52), encoded by WP_086734168.1.
- H2O + O-Phospho-L-serine → Phosphate + L-Serine in the cytosol. Phosphoserine phosphatase (L-serine) (EC 3.1.3.3), encoded by WP_086735985.1.
- L-Serine + 5,6,7,8-Tetrahydrofolate ⇌ Glycine + H2O + 5,10-Methylenetetrahydrofolate in the cytosol. Glycine hydroxymethyltransferase, reversible (EC 2.1.2.1), encoded by WP_086735452.1.
- Acetyl-CoA + Glycine ⇌ L-2-Amino-3-oxobutanoate + CoA in the cytosol. Glycine C-acetyltransferase (EC 2.3.1.37), encoded by WP_086737331.1.
- L-Serine → Ammonium + Pyruvate in the cytosol. L-serine deaminase (EC 4.3.1.19), encoded by WP_086734024.1 or WP_086740755.1.
- D-Serine → Ammonium + Pyruvate in the cytosol. D-serine deaminase (EC 4.3.1.18), encoded by WP_086740755.1.